dicranin biosynthesis in Ectocarpus fasciculatus
Subsystem of 16bestgem Ectocarpus fasciculatus MALE, a genome-scale metabolic model of Ectocarpus fasciculatus. It holds 4 reactions and 4 genes.

1. RXN-11680
   a [glycerolipid]-linoleate + dioxygen + 2 a ferrocytochrome b5 + 2 H+ → a [glycerolipid]-γ-linolenate + 2 a ferricytochrome b5 + 2 H2O  (cytosol)
   Genes: (E_fasciculatus_M_contig72_16934_1) or (E_fasciculatus_M_contig67_16210_1) or (E_fasciculatus_M_contig233_7842_1) or (E_fasciculatus_M_contig269_8937_1) or (E_fasciculatus_M_contig233_7842_1 and E_fasciculatus_M_contig67_16210_1)

2. RXN-11681
   a [glycerolipid]-γ-linolenate + dioxygen + 2 a ferrocytochrome b5 + 2 H+ → a [glycerolipid]-((9Z,12Z)-octadecadien-6-ynoate + 2 H2O + 2 a ferricytochrome b5  (cytosol)
   Genes: (E_fasciculatus_M_contig233_7842_1 and E_fasciculatus_M_contig67_16210_1) or (E_fasciculatus_M_contig72_16934_1) or (E_fasciculatus_M_contig67_16210_1) or (E_fasciculatus_M_contig269_8937_1) or (E_fasciculatus_M_contig233_7842_1)

3. α-linolenate Δ6-desaturase (RXN-8347)
   a [glycerolipid]-α-linolenate + dioxygen + 2 a ferrocytochrome b5 + 2 H+ → a [glycerolipid]-stearidonate + 2 a ferricytochrome b5 + 2 H2O  (cytosol)
   Genes: (E_fasciculatus_M_contig269_8937_1) or (E_fasciculatus_M_contig233_7842_1 and E_fasciculatus_M_contig67_16210_1) or (E_fasciculatus_M_contig72_16934_1) or (E_fasciculatus_M_contig67_16210_1) or (E_fasciculatus_M_contig233_7842_1)

4. RXN-11682
   a [glycerolipid]-stearidonate + 2 a ferrocytochrome b5 + dioxygen + 2 H+ → a [glycerolipid]-dicranin + 2 a ferricytochrome b5 + 2 H2O  (cytosol)
   Genes: (E_fasciculatus_M_contig72_16934_1) or (E_fasciculatus_M_contig67_16210_1) or (E_fasciculatus_M_contig233_7842_1) or (E_fasciculatus_M_contig269_8937_1) or (E_fasciculatus_M_contig233_7842_1 and E_fasciculatus_M_contig67_16210_1)